# Valine, leucine and isoleucine biosynthesis - Paraburkholderia bryophila
KEGG pathway pbry00290
Organism: Paraburkholderia bryophila (Prokaryotes > Bacteria > Betaproteobacteria > Paraburkholderia)
Genes are placed on KEGG's reference pathway by orthology. The organism may not use every step.
Class: Metabolism > Amino acid metabolism

[Valine/isoleucine biosynthesis, pyruvate => valine / 2-oxobutanoate => isoleucine (module M00019, complete in this genome)]
(1) Pyruvate => (S)-2-Acetolactate. (S)-2-Acetolactate + CO2 <=> 2 Pyruvate (R00226, EC 2.2.1.6). Catalysed by acetolactate synthase I/II/III large subunit: NDK50_04880, NDK50_05250, NDK50_20730, NDK50_21555; acetolactate synthase I/III small subunit: ilvN (NDK50_05255).
(2) (S)-2-Acetolactate <=> 3-Hydroxy-3-methyl-2-oxobutanoic acid (R05071, EC 1.1.1.86). Catalysed by ketol-acid reductoisomerase: ilvC (NDK50_05260).
(3) 3-Hydroxy-3-methyl-2-oxobutanoic acid <=> (R)-2,3-Dihydroxy-3-methylbutanoate. (R)-2,3-Dihydroxy-3-methylbutanoate + NADP+ <=> 3-Hydroxy-3-methyl-2-oxobutanoic acid + NADPH + H+ (R04440, EC 1.1.1.86). Catalysed by ketol-acid reductoisomerase: ilvC.
* Alternative to steps 2-3: (S)-2-Acetolactate => (R)-2,3-Dihydroxy-3-methylbutanoate. (R)-2,3-Dihydroxy-3-methylbutanoate + NADP+ <=> (S)-2-Acetolactate + NADPH + H+ (R04439, EC 1.1.1.86). Catalysed by ketol-acid reductoisomerase: ilvC.
(4) (R)-2,3-Dihydroxy-3-methylbutanoate => 3-Methyl-2-oxobutanoic acid. (R)-2,3-Dihydroxy-3-methylbutanoate <=> 3-Methyl-2-oxobutanoic acid + H2O (R04441, EC 4.2.1.9). Catalysed by dihydroxy-acid dehydratase: ilvD (NDK50_03885), ilvD (NDK50_27780), ilvD (NDK50_31525), NDK50_36180.
(5) 3-Methyl-2-oxobutanoic acid => L-Valine. L-Valine + 2-Oxoglutarate <=> 3-Methyl-2-oxobutanoic acid + L-Glutamate (R01214, EC 2.6.1.42). Catalysed by branched-chain amino acid aminotransferase: NDK50_17485.
(6) New starting compound: 2-Oxobutanoate => (S)-2-Aceto-2-hydroxybutanoate. Pyruvate + 2-Oxobutanoate <=> (S)-2-Aceto-2-hydroxybutanoate + CO2 (R08648, EC 2.2.1.6). Catalysed by acetolactate synthase I/II/III large subunit: NDK50_04880, NDK50_05250, NDK50_20730, NDK50_21555; acetolactate synthase I/III small subunit: ilvN.
(7) (S)-2-Aceto-2-hydroxybutanoate <=> (R)-3-Hydroxy-3-methyl-2-oxopentanoate (R05069, EC 1.1.1.86). Catalysed by ketol-acid reductoisomerase: ilvC.
(8) (R)-3-Hydroxy-3-methyl-2-oxopentanoate <=> (R)-2,3-Dihydroxy-3-methylpentanoate. (R)-2,3-Dihydroxy-3-methylpentanoate + NADP+ <=> (R)-3-Hydroxy-3-methyl-2-oxopentanoate + NADPH + H+ (R05068, EC 1.1.1.86). Catalysed by ketol-acid reductoisomerase: ilvC.
(9) (R)-2,3-Dihydroxy-3-methylpentanoate => (S)-3-Methyl-2-oxopentanoic acid. (R)-2,3-Dihydroxy-3-methylpentanoate <=> (S)-3-Methyl-2-oxopentanoic acid + H2O (R05070, EC 4.2.1.9). Catalysed by dihydroxy-acid dehydratase: ilvD, NDK50_36180.
(10) (S)-3-Methyl-2-oxopentanoic acid => L-Isoleucine. L-Isoleucine + 2-Oxoglutarate <=> (S)-3-Methyl-2-oxopentanoic acid + L-Glutamate (R02199, EC 2.6.1.42). Catalysed by branched-chain amino acid aminotransferase: NDK50_17485.

[Leucine biosynthesis, 2-oxoisovalerate => 2-oxoisocaproate (module M00432, complete in this genome)]
(1) 3-Methyl-2-oxobutanoic acid + Acetyl-CoA => alpha-Isopropylmalate. alpha-Isopropylmalate + CoA <=> Acetyl-CoA + 3-Methyl-2-oxobutanoic acid + H2O (R01213, EC 2.3.3.13). Catalysed by 2-isopropylmalate synthase: NDK50_05275, leuA (NDK50_13890).
(2) alpha-Isopropylmalate <=> (2R,3S)-3-Isopropylmalate. alpha-Isopropylmalate <=> 2-Isopropylmaleate + H2O (R03968, EC 4.2.1.33). Catalysed by 3-isopropylmalate/(R)-2-methylmalate dehydratase large subunit: leuC (NDK50_14110), leuC (NDK50_23220), NDK50_26490, leuC (NDK50_35500); 3-isopropylmalate/(R)-2-methylmalate dehydratase small subunit: leuD (NDK50_14105), leuD (NDK50_23225), leuD (NDK50_35490). Then: (2R,3S)-3-Isopropylmalate <=> 2-Isopropylmaleate + H2O (R04001, EC 4.2.1.33). Catalysed by 3-isopropylmalate/(R)-2-methylmalate dehydratase large subunit: leuC, NDK50_26490; 3-isopropylmalate/(R)-2-methylmalate dehydratase small subunit: leuD.
(3) (2R,3S)-3-Isopropylmalate => 4-Methyl-2-oxopentanoate. (2R,3S)-3-Isopropylmalate + NAD+ <=> (2S)-2-Isopropyl-3-oxosuccinate + NADH + H+ (R04426, EC 1.1.1.85). Catalysed by 3-isopropylmalate dehydrogenase: leuB (NDK50_28120), leuB (NDK50_35485). Then: 4-Methyl-2-oxopentanoate + CO2 <=> (2S)-2-Isopropyl-3-oxosuccinate (R01652). Non-enzymatic.

[Isoleucine biosynthesis, pyruvate => 2-oxobutanoate (module M00535, partly present)]
(1) Pyruvate => (R)-2-Methylmalate. Reaction R07399. No gene is listed for this step.
(2) (R)-2-Methylmalate => 2-Methylmaleate. (R)-2-Methylmalate <=> 2-Methylmaleate + H2O (R03896, EC 4.2.1.35). Catalysed by 3-isopropylmalate/(R)-2-methylmalate dehydratase large subunit: leuC, NDK50_26490; 3-isopropylmalate/(R)-2-methylmalate dehydratase small subunit: leuD.
(3) 2-Methylmaleate => D-erythro-3-Methylmalate. 2-Methylmaleate + H2O <=> D-erythro-3-Methylmalate (R03898, EC 4.2.1.35). Catalysed by 3-isopropylmalate/(R)-2-methylmalate dehydratase large subunit: leuC, NDK50_26490; 3-isopropylmalate/(R)-2-methylmalate dehydratase small subunit: leuD.
(4) D-erythro-3-Methylmalate => 2-Oxobutanoate. 2-Oxobutanoate + CO2 + NADH + H+ <=> D-erythro-3-Methylmalate + NAD+ (R00994, EC 1.1.1.85). Catalysed by 3-isopropylmalate dehydrogenase: leuB.

[Further reactions]
* L-Threonine => 2-Oxobutanoate. L-Threonine <=> 2-Oxobutanoate + Ammonia (R00996, EC 4.3.1.19). Catalysed by threonine dehydratase: ilvA (NDK50_02205), NDK50_08895, ilvA (NDK50_11060).
* 3-Methyl-2-oxobutanoic acid <=> L-Valine. L-Valine + Pyruvate <=> 3-Methyl-2-oxobutanoic acid + L-Alanine (R01215, EC 2.6.1.66). Catalysed by alanine-synthesizing transaminase: NDK50_08560.
* 3-Methyl-2-oxobutanoic acid => L-Valine. L-Valine + H2O + NAD+ <=> 3-Methyl-2-oxobutanoic acid + Ammonia + NADH + H+ (R01434, EC 1.4.1.9). Catalysed by leucine dehydrogenase: NDK50_02065.
* (S)-3-Methyl-2-oxopentanoic acid => L-Isoleucine. L-Isoleucine + NAD+ + H2O <=> (S)-3-Methyl-2-oxopentanoic acid + Ammonia + NADH + H+ (R02196, EC 1.4.1.9). Catalysed by leucine dehydrogenase: NDK50_02065.
* L-Leucine <=> 4-Methyl-2-oxopentanoate. L-Leucine + H2O + NAD+ <=> 4-Methyl-2-oxopentanoate + Ammonia + NADH + H+ (R01088, EC 1.4.1.9). Catalysed by leucine dehydrogenase: NDK50_02065.
* L-Leucine <=> 4-Methyl-2-oxopentanoate. L-Leucine + 2-Oxoglutarate <=> 4-Methyl-2-oxopentanoate + L-Glutamate (R01090, EC 2.6.1.42). Catalysed by branched-chain amino acid aminotransferase: NDK50_17485.

[Modules complete in this genome]
* Valine/isoleucine biosynthesis, pyruvate => valine / 2-oxobutanoate => isoleucine (M00019)
* Isoleucine biosynthesis, threonine => 2-oxobutanoate => isoleucine (M00570)
* Leucine biosynthesis, 2-oxoisovalerate => 2-oxoisocaproate (M00432)
